Lipoprotein biosynthesis (signal peptide cleavage) in Microbacterium lacticum

Class: Protein modification. Proteins placed by automatic annotation (unreviewed entries).

Other members. Genes: lspA (FHX68_0193, A0A4Y3UGS3)
